Organism: Phyllostachys edulis
Source: MapMan bin assignment (PLAZA 5.0)

Genes assigned to this bin (2):
- PH02Gene17495
- PH02Gene47163

MapMan bin: Nutrient uptake > metal homeostasis > iron > iron storage > non-haem ferritin
Identifier: 25.4.2.4.1
Parent bin: Nutrient uptake > metal homeostasis > iron > iron storage
